# Protein modification > glycosylation > N-linked glycosylation > complex N-glycan maturation > class-II glucosidase II heterodimer > subunit alpha

Organism: Chara braunii
Source: MapMan bin assignment (PLAZA 5.0)

Genes assigned to this bin (1):
- CBR_g23048

Identifier: 18.1.1.6.2.1
Parent bin: Protein modification > glycosylation > N-linked glycosylation > complex N-glycan maturation > class-II glucosidase II heterodimer
